Flp/Tad pili in Nakamurella multipartita DSM 44233

Genome GCF_000024365.1 (Actinomycetota); 5 of 12 orthologous groups present.

- CpaB, Flp/Tad pilus assembly protein CpaB/RcpC (COG3745): NAMU_RS06860 (WP_015746683.1, 214 aa), NAMU_RS13645 (WP_169312505.1, 186 aa), NAMU_RS23010 (WP_015749738.1, 219 aa)
- CpaE, Flp/Tad pilus assembly ATPase CpaE/TadZ, contains N-terminal REC/TadZ_N domain (COG4963): NAMU_RS03620 (WP_083785659.1, 363 aa), NAMU_RS06865 (WP_015746684.1, 420 aa), NAMU_RS29965 (WP_015747928.1, 572 aa)
- CpaF, Flp/Tad pilus assembly ATPase CpaF/TadA (COG4962): NAMU_RS03625 (WP_015746059.1, 390 aa), NAMU_RS08340 (WP_015746965.1, 419 aa), NAMU_RS13635 (WP_015747987.1, 452 aa)
- TadB, Flp/Tad pilus assembly platform protein TadB (COG4965): NAMU_RS08225 (WP_015746942.1, 311 aa), NAMU_RS08230 (WP_015746943.1, 284 aa), NAMU_RS13630 (WP_015747986.1, 302 aa), NAMU_RS26995 (WP_138179933.1, 294 aa)
- TadC, Flp/Tad pilus assembly platform protein TadC (COG2064): NAMU_RS13625 (WP_015747985.1, 305 aa), NAMU_RS27000 (WP_015746061.1, 267 aa)
Not found in this genome: CpaA (COG4960), CpaC (COG4964), Flp (COG3847), RcpB (COG6008), TadD (COG5010), TadE (COG4961), TadF (COG6007)
